Gemmobacter-aquarius (paromita98/RECONSTRUCTION-OF-GENOME-SCALE-METABOLIC-MODEL): S-(6-hydroxy-4-methylhexan-4-yl)-L-cysteinylglycine degradation
Organism: Paragemmobacter aquarius
7 reactions and 2 genes.

1. L-Cysteine hydrogen-sulfide-lyase (deaminating; pyruvate-forming) (rxn00566_c0), EC 4.4.1.1, 4.2.1.15
   H2O + L-Cysteine → H+ + Pyruvate + NH3 + H2S  (cytosol)
   Genes: NZ_CP028918_1_2382662_2381643 or NZ_CP028918_1_3195587_3194559

2. L-Cystine L-Cysteine-lyase (deaminating) (rxn01735_c0), EC 4.4.1.1, 4.2.1.15
   H2O + L-Cystine ⇌ Pyruvate + NH3 + Thiocysteine  (cytosol)
   Genes: NZ_CP028918_1_2382662_2381643 or NZ_CP028918_1_3195587_3194559

3. Cystathionine L-homocysteine-lyase (deaminating) (rxn00950_c0), EC 4.4.1.13, 4.4.1.6, 4.4.1.8
   H2O + Cystathionine → Pyruvate + NH3 + Homocysteine  (cytosol)

4. Selenocystathionine L-homocysteine-lyase (deaminating) (rxn03379_c0), EC 4.4.1.13, 4.4.1.6, 4.4.1.8
   H2O + Selenocystathionine → Pyruvate + NH3 + Selenohomocysteine  (cytosol)

5. S-Alkyl-L-cysteine alkylthiol-lyase (deaminating) (rxn06282_c0), EC 4.4.1.13, 4.4.1.6, 4.4.1.8
   H2O + H+ + S-Alkyl-L-cysteine → Pyruvate + NH3 + Alkyl thiol  (cytosol)

6. RS-CH2-CH(NH3+)COO- thiol-lyase (deaminating) (rxn06404_c0), EC 4.4.1.13, 4.4.1.6, 4.4.1.8
   H2O + H+ + S-Aryl-L-cysteine → Pyruvate + NH3 + RSH  (cytosol)

7. L-cystathionine L-homocysteine-lyase (deaminating; pyruvate-forming) (rxn15166_c0), EC 4.4.1.13, 4.4.1.6, 4.4.1.8
   H2O + (2R)-2-azaniumyl-4-{[(2R)-2-azaniumyl-2-carboxylatoethyl]sulfanyl}butanoate → Pyruvate + NH3 + Homocysteine  (cytosol)